Valine, leucine and isoleucine biosynthesis in Gallus gallus
Subsystem of Path2Models BMID000000141254, a genome-scale metabolic model of Gallus gallus. It holds 7 reactions and 3 genes.
The model assigns no subsystems; reactions are grouped by the KEGG pathway of their KEGG reaction, so a group may be only a fragment of its pathway. Arrows are two-way because the pipeline did not curate directions.

reaction | equation | compartment | EC | gene rule | PMID
L-threonine ammonia-lyase (2-oxobutanoate-forming) | NH4(+) + 2-oxobutanoate ⇌ L-threonine zwitterion | intracellular | 4.3.1.19 | SRRL | -
L-leucine:NAD+ oxidoreductase (deaminating) | H(+) + NADH(2-) + NH4(+) + 4-methyl-2-oxopentanoate ⇌ L-leucine zwitterion + H2O + NAD(+) | intracellular | 1.4.1.9 | BCAT1 | -
L-Leucine:2-oxoglutarate aminotransferase | 4-methyl-2-oxopentanoate + L-glutamate ⇌ L-leucine zwitterion + 2-oxoglutarate | intracellular | 2.6.1.42, 2.6.1.6, 2.6.1.67 | BCAT1 | -
L-Valine:2-oxoglutarate aminotransferase | 3-methyl-2-oxobutanoate + L-glutamate ⇌ L-valine zwitterion + 2-oxoglutarate | intracellular | 2.6.1.42, 2.6.1.6 | BCAT1 | -
L-Isoleucine:2-oxoglutarate aminotransferase | 2-oxoglutarate + L-isoleucine zwitterion ⇌ (S)-3-methyl-2-oxovalerate + L-glutamate | intracellular | 2.6.1.42, 2.6.1.67 | BCAT1 or IL4I1 | -
L-Valine:pyruvate aminotransferase | 3-methyl-2-oxobutanoate + L-alanine zwitterion ⇌ L-valine zwitterion + pyruvate | intracellular | 2.6.1.66 | BCAT1 | -
L-Valine:NAD+ oxidoreductase(deaminating) | H(+) + NADH(2-) + NH4(+) + 3-methyl-2-oxobutanoate ⇌ L-valine zwitterion + H2O + NAD(+) | intracellular | 1.4.1.23, 1.4.1.9 | BCAT1 | -